Pentose and glucuronate interconversions in Aspergillus oryzae
Subsystem of Aory_draft (panAsp-GEM), a genome-scale metabolic model of Aspergillus oryzae. It holds 9 reactions and 6 genes.

reaction | equation | compartment | EC | gene rule | PMID
r171: UDP-glucose dehydrogenase | H2O + 2 NAD(+) + UDP-glucose => 2 NADH + UDP-D-glucuronate | cytosol | 1.1.1.22 | AO090011000782 | -
r172: UDP-glucuronosyltransferase | H2O + UDP-D-glucuronate => beta-D-glucosiduronic acids + UDP | cytosol | 2.4.1.17 | AO090005001493 | -
r173: Beta-glucuronidase | beta-D-glucosiduronic acids + H2O => D-glucuronate | cytosol | 3.2.1.31 | AO090011000708 | -
r175: Glucuronate isomerase | D-glucuronate <=> D-fructuronate | cytosol | 5.3.1.12 | - | -
r176: D-mannonate oxidoreductase | D-fructuronate + NADH <=> D-mannonate + NAD(+) | cytosol | 1.1.1.57 | AO090023001001 | -
r177: Mannonate dehydratase | D-mannonate <=> 2-deoxy-D-gluconic acid + H2O | cytosol | 4.2.1.8 | - | -
r178: 2-deoxy-D-gluconate 3-dehydrogenase | 2-deoxy-D-gluconic acid + NAD(+) <=> 3-dehydro-2-deoxy-D-gluconate + NADH | cytosol | 1.1.1.125 | AO090003001248 | -
r179: 2-deoxy-D-gluconate 3-dehydrogenase | 2-deoxy-D-gluconic acid + NAD(+) <=> 3-dehydro-2-deoxy-D-gluconate + NADH | cytosol | 1.1.1.125 | AO090003001248 | -
r174: Alpha-glucuronidase | beta-D-glucosiduronic acids + H2O => D-glucuronate | cytosol | 3.2.1.31 | AO090009000545 | -

Genes: AO090011000782, AO090005001493, AO090011000708, AO090009000545, AO090023001001, AO090003001248